Pyrimidine catabolism in Silanimonas lenta DSM 16282
Subsystem of AGORA2 Silanimonas lenta DSM 16282, a genome-scale metabolic model of Silanimonas lenta DSM 16282, version 2.01. It holds 12 reactions and 8 genes.

- 5,6-dihydrouracil + Water → N-carbamoyl-beta-alaninate + proton in the cytosol. Dihydropyrimidinase (5, 6-Dihydrouracil) (EC 3.5.2.2), encoded by g.207277.CDS.1339.
- 5,6-dihydrothymine + Water → 3-Ureidoisobutyrate + proton in the cytosol. Dihydropyrimidinase (Dihydrothymine) (EC 3.5.2.2), encoded by g.207277.CDS.1339.
- dUTP + Water → dUMP + proton + Diphosphate in the cytosol. DUTP Diphosphatase (EC 3.6.1.-, 3.6.1.23, 3.6.1.9), encoded by g.207277.CDS.1968 or g.207277.CDS.64.
- dUMP + Water → Deoxyuridine + hydrogenphosphate in the cytosol. 5-Nucleotidase (dUMP) (EC 3.1.3.5, 3.1.3.89), encoded by g.207277.CDS.40 or g.207277.CDS.1458.
- dCMP + Water → Deoxycytidine + hydrogenphosphate in the cytosol. 5-Nucleotidase (dCMP) (EC 3.1.3.5, 3.1.3.89), encoded by g.207277.CDS.40.
- Deoxycytidine + Water + proton → Deoxyuridine + Ammonium in the cytosol. Deoxycytidine Deaminase (EC 3.5.4.5), encoded by g.207277.CDS.550.
- CMP + Water → Cytidine + hydrogenphosphate in the cytosol. 5-Nucleotidase (CMP) (EC 3.1.3.5, 3.1.3.91), encoded by g.207277.CDS.40.
- Cytidine + Water + proton → Ammonium + Uridine in the cytosol. Cytidine Deaminase (EC 3.5.4.5), encoded by g.207277.CDS.550.
- dTMP + Water → hydrogenphosphate + Thymidine in the cytosol. 5-Nucleotidase (dTMP) (EC 3.1.3.35, 3.1.3.5, 3.1.3.89), encoded by g.207277.CDS.40.
- hydrogenphosphate + Thymidine ⇌ 2-Deoxy-D-ribose 1-phosphate + Thymine in the cytosol. Thymidine Phosphorylase (EC 2.4.2.2, 2.4.2.4), encoded by g.207277.CDS.1253.
- Water + P1,P4-Bis(5-uridyl) tetraphosphate; UppppU ⇌ 2 proton + UMP + UTP in the cytosol. P1,P4-Bis(5-nucleosyl)-tetraphosphate nucleotidohydrolase (EC 3.6.1.17), encoded by g.207277.CDS.1410.
- Water + UMP → hydrogenphosphate + Uridine in the cytosol. 5-Nucleotidase (UMP) (EC 3.1.3.5), encoded by g.207277.CDS.40.